Organism: Triticum dicoccoides
Source: MapMan bin assignment (PLAZA 5.0)

Genes assigned to this bin (7):
LOC119330009, LOC119338058, TRIDC1AG048710, TRIDC7AG073430, LOC119349071, TRIDC1BG072510, TRIDC1BG055370

MapMan bin: Protein homeostasis > ubiquitin-proteasome system > N-degron pathways > Ac/N-degron pathway > Doa10 E3 ubiquitin ligase complex > E3 ubiquitin ligase component Doa10
Identifier: 19.2.1.1.1.1
Parent bin: Protein homeostasis > ubiquitin-proteasome system > N-degron pathways > Ac/N-degron pathway > Doa10 E3 ubiquitin ligase complex
